L-serine biosynthesis in Alteromonas hispanica

Class: Amino-acid biosynthesis. Proteins placed by automatic annotation (unreviewed entries).

Sub-pathway: L-serine from 3-phospho-D-glycerate
Step 1 of 3: phosphoglycerate dehydrogenase (EC 1.1.1.95); 2-oxoglutarate reductase (EC 1.1.1.399). Genes: serA (GTW09_13380, A0A6L9MXY8)
  (2R)-3-phosphoglycerate + NAD(+) = 3-phosphooxypyruvate + NADH + H(+) [RHEA:12641]
  (R)-2-hydroxyglutarate + NAD(+) = 2-oxoglutarate + NADH + H(+) [RHEA:49612]
Step 2 of 3: phosphoserine transaminase (EC 2.6.1.52). Genes: serC (GTW09_00305, A0A6L9MP34)
  O-phospho-L-serine + 2-oxoglutarate = 3-phosphooxypyruvate + L-glutamate [RHEA:14329]
  4-(phosphooxy)-L-threonine + 2-oxoglutarate = (R)-3-hydroxy-2-oxo-4-phosphooxybutanoate + L-glutamate [RHEA:16573]
Step 3 of 3: phosphoserine phosphatase (EC 3.1.3.3). Genes: serB (GTW09_08070, A0A6L9MTC5)
  O-phospho-D-serine + H2O = D-serine + phosphate [RHEA:24873]
  O-phospho-L-serine + H2O = L-serine + phosphate [RHEA:21208]
